Clusters of the STRING functional association network
Organism: Methanothermococcus okinawensis IH1

Mixed, incl. Amino sugar and nucleotide sugar metabolism, and S-layer organization: glmM, AEH06034.1, gmhA, AEH06036.1, AEH06037.1, AEH06038.1, AEH06039.1, AEH06040.1, AEH06041.1, AEH06042.1, AEH06043.1, AEH06044.1, AEH06045.1, AEH06046.1, AEH06047.1, AEH06048.1, AEH06049.1, AEH06050.1, AEH06051.1, AEH06052.1, AEH06053.1, AEH06054.1, AEH06055.1, AEH06131.1, AEH06208.1, AEH06242.1, AEH06273.1, AEH06829.1, AEH06943.1, AEH06960.1, AEH06985.1, AEH06986.1, AEH07272.1, AEH07274.1, AEH07275.1, AEH07276.1, AEH07277.1, AEH07278.1, gmd, AEH07280.1, AEH07374.1, AEH07427.1, AEH07428.1
Mixed, incl. Amino sugar and nucleotide sugar metabolism, and S-layer organization: glmM, AEH06039.1, AEH06040.1, AEH06041.1, AEH06042.1, AEH06043.1, AEH06044.1, AEH06045.1, AEH06046.1, AEH06047.1, AEH06048.1, AEH06049.1, AEH06050.1, AEH06051.1, AEH06052.1, AEH06053.1, AEH06054.1, AEH06055.1, AEH06131.1, AEH06208.1, AEH06242.1, AEH06273.1, AEH06829.1, AEH06943.1, AEH06960.1, AEH06985.1, AEH06986.1, AEH07272.1, AEH07274.1, AEH07275.1, AEH07276.1, AEH07277.1, AEH07278.1, gmd, AEH07280.1, AEH07374.1, AEH07427.1, AEH07428.1
Amino sugar and nucleotide sugar metabolism, and S-layer organization: glmM, AEH06039.1, AEH06040.1, AEH06051.1, AEH06052.1, AEH06053.1, AEH06054.1, AEH06055.1, AEH06131.1, AEH06208.1, AEH06242.1, AEH06273.1, AEH06829.1, AEH06943.1, AEH06960.1, AEH06985.1, AEH06986.1, AEH07272.1, AEH07274.1, AEH07275.1, AEH07276.1, AEH07277.1, AEH07278.1, gmd, AEH07280.1, AEH07374.1, AEH07427.1, AEH07428.1
Amino sugar and nucleotide sugar metabolism, and Polyketide sugar unit biosynthesis: glmM, AEH06039.1, AEH06040.1, AEH06051.1, AEH06052.1, AEH06053.1, AEH06054.1, AEH06055.1, AEH06131.1, AEH06208.1, AEH06242.1, AEH06273.1, AEH06829.1, AEH06943.1, AEH06960.1, AEH06985.1, AEH06986.1, AEH07272.1, AEH07274.1, AEH07374.1, AEH07427.1, AEH07428.1
Amino sugar and nucleotide sugar metabolism, and Polyketide sugar unit biosynthesis: AEH06051.1, AEH06052.1, AEH06053.1, AEH06054.1, AEH06055.1, AEH06131.1, AEH06208.1, AEH06273.1, AEH06985.1, AEH06986.1, AEH07272.1, AEH07427.1, AEH07428.1
Mixed, incl. Asparagine synthase, and Galactose metabolism: AEH06051.1, AEH06052.1, AEH06053.1, AEH06054.1, AEH06055.1, AEH06131.1, AEH07272.1
Alpha-D-phosphohexomutase superfamily, and Nucleotidyl transferase domain: glmM, AEH06242.1, AEH06829.1, AEH06960.1, AEH07374.1
Mixed, incl. NAD dependent epimerase/dehydratase family, and Oxidoreductase family, NAD-binding Rossmann fold: AEH07275.1, AEH07276.1, AEH07277.1, AEH07278.1, gmd, AEH07280.1
Glycosyltransferase Family 4, and Methyltransferase domain: AEH06041.1, AEH06042.1, AEH06043.1, AEH06044.1, AEH06045.1, AEH06046.1
Carbohydrate metabolism, and FAD metabolic process: AEH06034.1, gmhA, AEH06036.1, AEH06037.1, AEH06038.1
Starch and sucrose metabolism, and Starch synthase catalytic domain: AEH06203.1, AEH07152.1, AEH07153.1, AEH07154.1, AEH07155.1, AEH07156.1
Mixed, incl. EamA domain, and Amino acid transport: AEH06383.1, AEH06507.1, AEH06605.1, AEH06822.1, AEH07304.1, AEH07483.1, AEH07555.1
Mixed, incl. Glutamine amidotransferase domain, and Glutamate synthase, alpha subunit, C-terminal: AEH06587.1, AEH06588.1, AEH06589.1, AEH07296.1, AEH07297.1
Mixed, incl. Coenzyme A biosynthetic process, and Rotamase: AEH06556.1, AEH06571.1, AEH06576.1, AEH06577.1, coaD, AEH06579.1, AEH06854.1, htpX, AEH06965.1, AEH07212.1, AEH07306.1, AEH07368.1, AEH07369.1, AEH07370.1, AEH07499.1
Coenzyme A biosynthetic process, and Microbody: AEH06571.1, AEH06854.1, htpX, AEH06965.1, AEH07306.1, AEH07499.1
Mixed, incl. Rotamase, and AMP catabolic process: AEH06556.1, AEH06576.1, AEH06577.1, coaD, AEH06579.1, AEH07212.1
Mixed, incl. Methyltransferase domain, and Adenylate kinase activity: AEH07481.1, AEH07482.1, AEH07485.1, AEH07486.1, AEH07487.1
Cation transport, and Gated channel activity: AEH06014.1, AEH06032.1, AEH06190.1, AEH06245.1, AEH06415.1, AEH06486.1, AEH06647.1, AEH06681.1, AEH06987.1, AEH06989.1, AEH06999.1, AEH07000.1, AEH07045.1, corA, ppaC, AEH07222.1, AEH07316.1, AEH07336.1, AEH07340.1, AEH07405.1, atpD, atpB, atpA, atpF, atpC, AEH07411.1, AEH07412.1, AEH07413.1, AEH07430.1, AEH07489.1, AEH07490.1, AEH07537.1, AEH07538.1, AEH07539.1
Oxidative phosphorylation, and Glycosidase: AEH06486.1, ppaC, AEH07405.1, atpD, atpB, atpA, atpF, atpC, AEH07411.1, AEH07412.1, AEH07413.1, AEH07537.1, AEH07538.1, AEH07539.1
Ion transport: atpD, atpB, atpA, atpF, atpC, AEH07411.1, AEH07412.1
Cation transport, and Gated channel activity: AEH06014.1, AEH06032.1, AEH06190.1, AEH06245.1, AEH06647.1, AEH06681.1, AEH06987.1, AEH06989.1, AEH06999.1, AEH07000.1, AEH07045.1, corA, AEH07222.1, AEH07316.1, AEH07336.1, AEH07340.1, AEH07430.1
Potassium ion transport, and Solute:cation antiporter activity: AEH06014.1, AEH06032.1, AEH06190.1, AEH06245.1, AEH06681.1, AEH06987.1, AEH07222.1, AEH07316.1, AEH07336.1, AEH07340.1, AEH07430.1
Potassium ion transport: AEH06245.1, AEH06681.1, AEH07336.1, AEH07340.1, AEH07430.1
Mixed, incl. F420-0 metabolic process, and F420, menaquinone cofactor biosynthesis: AEH06132.1, cofH, cofD, AEH06631.1, AEH06632.1, AEH06633.1, AEH06896.1, AEH06898.1, AEH06899.1, cofC, AEH06901.1, AEH06935.1, cofG
F420-0 metabolic process, and F420, menaquinone cofactor biosynthesis: AEH06132.1, cofH, cofD, cofC, cofG
Mixed, incl. tRNA 5-end processing, and Integral component of membrane: AEH06000.1, AEH06008.1, AEH06069.1, AEH06102.1, AEH06138.1, AEH06185.1, AEH06337.1, AEH06338.1, AEH06339.1, AEH06343.1, AEH06542.1, AEH06543.1, AEH06545.1, rnp3, AEH06591.1, AEH06592.1, AEH06594.1, AEH06615.1, AEH06627.1, AEH06628.1, AEH06673.1, AEH06674.1, uppS, AEH06676.1, AEH06677.1, AEH06678.1, AEH06679.1, AEH06686.1, rnp1, AEH06767.1, AEH06768.1, AEH06778.1, AEH06797.1, AEH06832.1, AEH06880.1, AEH06961.1, AEH07008.1, AEH07058.1, AEH07092.1, AEH07162.1, AEH07163.1, AEH07164.1, AEH07198.1, AEH07218.1, rnp2, AEH07262.1, AEH07284.1, AEH07348.1, AEH07349.1, AEH07360.1, rnp4, AEH07401.1, AEH07402.1, AEH07404.1, AEH07414.1, AEH07432.1, AEH07447.1, AEH07496.1, AEH07528.1, AEH07576.1
Mixed, incl. tRNA 5-end processing, and Winged helix DNA-binding domain superfamily: AEH06008.1, AEH06069.1, AEH06102.1, AEH06138.1, AEH06185.1, AEH06337.1, AEH06338.1, AEH06339.1, AEH06343.1, AEH06542.1, AEH06543.1, AEH06545.1, rnp3, AEH06591.1, AEH06592.1, AEH06594.1, AEH06615.1, AEH06686.1, rnp1, AEH06767.1, AEH06768.1, AEH06778.1, AEH06797.1, AEH06832.1, AEH06880.1, AEH07008.1, AEH07058.1, AEH07092.1, AEH07198.1, AEH07218.1, rnp2, AEH07262.1, AEH07284.1, AEH07348.1, AEH07349.1, AEH07360.1, rnp4, AEH07404.1, AEH07414.1, AEH07432.1, AEH07496.1, AEH07576.1
Mixed, incl. tRNA 5-end processing, and Cell wall biogenesis: AEH06008.1, AEH06069.1, AEH06138.1, AEH06343.1, AEH06542.1, rnp3, AEH06615.1, rnp1, AEH06767.1, AEH06768.1, AEH06778.1, AEH06797.1, AEH07058.1, AEH07092.1, AEH07218.1, rnp2, AEH07348.1, AEH07349.1, AEH07360.1, rnp4, AEH07404.1, AEH07414.1, AEH07432.1, AEH07496.1
Mixed, incl. tRNA 5-end processing, and Protein of unknown function DUF2334: AEH06069.1, AEH06343.1, AEH06542.1, rnp3, rnp1, AEH07058.1, AEH07092.1, AEH07218.1, rnp2, AEH07348.1, AEH07360.1, rnp4, AEH07404.1, AEH07414.1
tRNA 5-end processing, and TOPRIM domain: AEH06542.1, rnp3, rnp1, rnp2, AEH07348.1, AEH07360.1, rnp4, AEH07404.1
Mixed, incl. Protein of unknown function DUF2334, and Class II Aminoacyl-tRNA synthetase/Biotinyl protein ligase (BPL) and lipoyl protein ligase (LPL): AEH06069.1, AEH06343.1, AEH07058.1, AEH07092.1, AEH07218.1, AEH07414.1
Mixed, incl. Cell wall biogenesis, and PhoU domain: AEH06008.1, AEH06615.1, AEH06767.1, AEH06768.1, AEH07349.1, AEH07432.1, AEH07496.1
Mixed, incl. Endopeptidase activity, and ArsR-like helix-turn-helix domain: AEH06102.1, AEH06185.1, AEH06337.1, AEH06338.1, AEH06339.1, AEH06543.1, AEH06545.1, AEH06686.1, AEH06832.1, AEH06880.1, AEH07008.1, AEH07198.1, AEH07262.1, AEH07284.1, AEH07576.1
Structural constituent of ribosome: rpl12, rpl31e, rpl18a, rps24e, rpl37ae, rpl44e, rpl30e, rpl34e, rpl21e, rpl18e, rpl24e, rps28e, rpl40e
Mixed, incl. PHP-associated, and Type IV leader peptidase family: AEH06543.1, AEH06545.1, AEH06686.1, AEH06832.1, AEH07576.1
Mixed, incl. Large ribosomal subunit rRNA binding, and Ribosomal protein L18e/L15P: rpl12, rpl31e, rpl18a, rpl37ae, rpl30e, rpl21e, rpl18e
Mixed, incl. Chitin binding, and Armadillo-like helical: AEH06102.1, AEH06880.1, AEH07008.1, AEH07198.1, AEH07284.1
Mostly uncharacterized, incl. Putative O-antigen polymerase, and EamA domain: AEH06000.1, AEH06627.1, AEH06628.1, AEH06673.1, AEH06674.1, uppS, AEH06676.1, AEH06677.1, AEH06678.1, AEH06679.1, AEH06961.1, AEH07162.1, AEH07163.1, AEH07164.1, AEH07401.1, AEH07402.1, AEH07447.1, AEH07528.1
Mixed, incl. Putative O-antigen polymerase, and EamA domain: AEH06000.1, AEH06627.1, AEH06628.1, AEH06961.1, AEH07162.1, AEH07163.1, AEH07164.1, AEH07401.1, AEH07402.1, AEH07447.1, AEH07528.1
Mixed, incl. EamA domain, and Endomembrane system: AEH06000.1, AEH06627.1, AEH06628.1, AEH06961.1, AEH07447.1, AEH07528.1
